Pathway: Bacterial secretion system - Leptogranulimonas caecicola
KEGG pathway lcal03070
Organism: Leptogranulimonas caecicola (Prokaryotes > Bacteria > Actinomycetota > Leptogranulimonas)
The steps and any description are KEGG's general ones. This genome's genes are matched to them by orthology.
Class: Environmental Information Processing > Membrane transport

Gram-negative bacteria secrete a wide range of proteins whose functions include biogenesis of organelles, such as pilli and flagella, nutrient acquisition, virulence, and efflux of drugs and other toxins. Six distinct secretion systems have been shown to mediate protein export through the inner and outer membranes of Gram-negative bacteria. These pathways are highly conserved throughout the Gram-negative bacterial species. In Gram-positive bacteria, secreted proteins are commonly translocated across the single membrane by the Sec pathway or the two-arginine (Tat) pathway.

## Genes
* secY (ATTO_04970): protein translocase subunit SecY [K03076]
* secA (ATTO_02080): protein translocase subunit SecA [K03070; EC 7.4.2.8]
* ATTO_07450: hypothetical protein [K03110]
* ffh (ATTO_07460): signal recognition particle protein [K03106; EC 3.6.5.4]
* ATTO_04500: hypothetical protein [K03116]
